Heme O biosynthesis in Pontivivens insulae

Class: Porphyrin-containing compound metabolism. Proteins placed by automatic annotation (unreviewed entries).

Sub-pathway: heme O from protoheme
Step 1 of 1: heme o synthase (EC 2.5.1.141). Genes: ctaB (POI8812_00327, A0A2R8A7M4)
  heme b + (2E,6E)-farnesyl diphosphate + H2O = Fe(II)-heme o + diphosphate [RHEA:28070]
